Pathway: Tyrosine metabolism - Mariniflexile litorale
KEGG pathway mlil00350
Organism: Mariniflexile litorale (Prokaryotes > Bacteria > Bacteroidota > Mariniflexile)
Derived from the reference map by orthology, which does not show that the pathway is active here.
Only part of this genome's gene assignments is listed here.
Class: Metabolism > Amino acid metabolism

Reactions:
L-Tyrosine <=> 3-(4-Hydroxyphenyl)pyruvate. L-Tyrosine + 2-Oxoglutarate <=> 3-(4-Hydroxyphenyl)pyruvate + L-Glutamate (R00734, EC 2.6.1.1, 2.6.1.9). Catalysed by aspartate aminotransferase: QLS71_003620, QLS71_003975; histidinol-phosphate aminotransferase: hisC (QLS71_016595).
4-Fumarylacetoacetate => Acetoacetate + Fumarate. Acetoacetate + Fumarate <=> 4-Fumarylacetoacetate + H2O (R01364, EC 3.7.1.2). Catalysed by fumarylacetoacetase: fahA (QLS71_000050).
L-Tyrosine => 3,4-Dihydroxy-L-phenylalanine. L-Tyrosine + Oxygen <=> 3,4-Dihydroxy-L-phenylalanine + H2O (R00731, EC 1.14.18.1). Catalysed by tyrosinase: QLS71_016425.
5,6-Dihydroxyindole => Indole-5,6-quinone. 2 5,6-Dihydroxyindole + Oxygen <=> 2 Indole-5,6-quinone + 2 H2O (R04884, EC 1.14.18.1). Catalysed by tyrosinase: QLS71_016425.
L-Tyrosine => Dopaquinone. 3,4-Dihydroxy-L-phenylalanine + L-Tyrosine + Oxygen <=> Dopaquinone + 3,4-Dihydroxy-L-phenylalanine + H2O (R02078, EC 1.14.18.1). Catalysed by tyrosinase: QLS71_016425.
Succinate semialdehyde => Succinate. Succinate semialdehyde + NAD+ + H2O <=> Succinate + NADH + H+ (R00713, EC 1.2.1.16). Catalysed by succinate-semialdehyde dehydrogenase / glutarate-semialdehyde dehydrogenase: QLS71_012340, QLS71_016115, QLS71_016280.
Succinate semialdehyde => Succinate. Succinate semialdehyde + NADP+ + H2O <=> Succinate + NADPH + H+ (R00714, EC 1.2.1.16, 1.2.1.79). Catalysed by succinate-semialdehyde dehydrogenase / glutarate-semialdehyde dehydrogenase: QLS71_012340, QLS71_016115, QLS71_016280.
